Naphthalene degradation - Pseudomonas amygdali
KEGG pathway pamg00626
Organism: Pseudomonas amygdali (Prokaryotes > Bacteria > other Gammaproteobacteria > Pseudomonas)
Projected from a reference pathway through KEGG orthologs, so not all of it need apply to this organism.
Class: Metabolism > Xenobiotics biodegradation and metabolism

## Reactions
- 1-Hydroxymethylnaphthalene => 1-Naphthaldehyde. 1-Hydroxymethylnaphthalene + NAD+ <=> 1-Naphthaldehyde + NADH + H+ (R06917, EC 1.1.1.1). Catalysed by S-(hydroxymethyl)glutathione dehydrogenase / alcohol dehydrogenase: BKM19_009800.
- (2-Naphthyl)methanol => 2-Naphthaldehyde. (2-Naphthyl)methanol + NAD+ <=> 2-Naphthaldehyde + NADH + H+ (R06927, EC 1.1.1.1). Catalysed by S-(hydroxymethyl)glutathione dehydrogenase / alcohol dehydrogenase: BKM19_009800.
